Organism: Thermacetogenium phaeum DSM 12270. Proteins placed by automatic annotation (unreviewed entries).

Sub-pathway: (4-hydroxyphenyl)pyruvate from prephenate (NAD(+) route)
Step 1 of 1: prephenate dehydrogenase (EC 1.3.1.12). Genes: tyrA (Tph_c09520, K4LDS4)
  prephenate + NAD(+) = 3-(4-hydroxyphenyl)pyruvate + CO2 + NADH [RHEA:13869]

Pathway: L-tyrosine biosynthesis (amino-acid biosynthesis) in Thermacetogenium phaeum DSM 12270.
